Organism: Morganella psychrotolerans. Proteins placed by automatic annotation (unreviewed entries).

Sub-pathway: alpha-ribazole from 5,6-dimethylbenzimidazole
Step 1 of 2: nicotinate-nucleotide--dimethylbenzimidazole phosphoribosyltransferase (EC 2.4.2.21). Genes: AYY18_06425 (A0A1B8HAP2)
  5,6-dimethylbenzimidazole + nicotinate beta-D-ribonucleotide = alpha-ribazole 5'-phosphate + nicotinate + H(+) [RHEA:11196]

Pathway: alpha-ribazole biosynthesis (nucleoside biosynthesis) in Morganella psychrotolerans.
